Fatty acid biosynthesis in Mobilisporobacter senegalensis

Class: Lipid metabolism. Proteins placed by automatic annotation (unreviewed entries).

Member: 3-oxoacyl-[acyl-carrier-protein] reductase (EC 1.1.1.100). Genes: EDD66_10781 (A0A3N1XQU4)
  a (3R)-hydroxyacyl-[ACP] + NADP(+) = a 3-oxoacyl-[ACP] + NADPH + H(+) [RHEA:17397]
Member: beta-ketoacyl-[acyl-carrier-protein] synthase I (EC 2.3.1.41); beta-ketoacyl-[acyl-carrier-protein] synthase II (EC 2.3.1.179). Genes: EDD66_10780 (A0A3N1XKG9)
  a fatty acyl-[ACP] + malonyl-[ACP] + H(+) = a 3-oxoacyl-[ACP] + holo-[ACP] + CO2 [RHEA:22836]
  (9Z)-hexadecenoyl-[ACP] + malonyl-[ACP] + H(+) = 3-oxo-(11Z)-octadecenoyl-[ACP] + holo-[ACP] + CO2 [RHEA:55040]
Other members. Genes: acpP (EDD66_11551, A0A3N1X6F7), EDD66_10779 (A0A3N1XKA3), acpP (EDD66_10784, A0A3N1XKC8)
